Lysine degradation - Rickettsia philipii
KEGG pathway rph00310
Organism: Rickettsia philipii (Prokaryotes > Bacteria > Alphaproteobacteria > Rickettsia)
The steps and any description are KEGG's general ones. This genome's genes are matched to them by orthology.
Class: Metabolism > Amino acid metabolism

Reactions:
5-Oxopentanoate <=> Glutarate. 5-Oxopentanoate + NAD+ + H2O <=> Glutarate + NADH + H+ (R02401, EC 1.2.1.20). Catalysed by succinate-semialdehyde dehydrogenase / glutarate-semialdehyde dehydrogenase: RSA_03450.
[Dihydrolipoyllysine-residue succinyltransferase] S-glutaryldihydrolipoyllysine => Glutaryl-CoA. Glutaryl-CoA + Enzyme N6-(dihydrolipoyl)lysine <=> CoA + [Dihydrolipoyllysine-residue succinyltransferase] S-glutaryldihydrolipoyllysine (R02571, EC 2.3.1.61). Catalysed by 2-oxoglutarate dehydrogenase E2 component (dihydrolipoamide succinyltransferase): RSA_01240.
Enzyme N6-(dihydrolipoyl)lysine => Enzyme N6-(lipoyl)lysine. Enzyme N6-(dihydrolipoyl)lysine + NAD+ <=> Enzyme N6-(lipoyl)lysine + NADH + H+ (R07618, EC 1.8.1.4). Catalysed by dihydrolipoyl dehydrogenase: RSA_04265, RSA_06810.
